Pathway: Glutathione metabolism - Francisella orientalis Toba 04
KEGG pathway fna00480
Organism: Francisella orientalis Toba 04 (Prokaryotes > Bacteria > other Gammaproteobacteria > Francisella)
Genes are placed on KEGG's reference pathway by orthology. The organism may not use every step.
Class: Metabolism > Metabolism of other amino acids

## Glutathione biosynthesis, glutamate => glutathione (module M00118, complete in this genome)
1) L-Glutamate => gamma-L-Glutamyl-L-cysteine. ATP + L-Glutamate + L-Cysteine <=> ADP + Orthophosphate + gamma-L-Glutamyl-L-cysteine (R00894, EC 6.3.2.2). Catalysed by glutamate---cysteine ligase: OOM_0267.
2) gamma-L-Glutamyl-L-cysteine => Glutathione. ATP + gamma-L-Glutamyl-L-cysteine + Glycine <=> ADP + Orthophosphate + Glutathione (R00497, EC 6.3.2.3). Catalysed by glutathione synthase: OOM_1486.

## Further reactions
5-Oxoproline => L-Glutamate. ATP + 5-Oxoproline + 2 H2O <=> ADP + Orthophosphate + L-Glutamate (R00251, EC 3.5.2.9). Catalysed by 5-oxoprolinase (ATP-hydrolysing) subunit B: OOM_0061.
NADPH + Glutathione disulfide => NADP+ + Glutathione. 2 Glutathione + NADP+ <=> Glutathione disulfide + NADPH + H+ (R00115, EC 1.8.1.7). Catalysed by glutathione reductase (NADPH): OOM_1514.
Glutathione => Glutathione disulfide. Hydrogen peroxide + 2 Glutathione <=> Glutathione disulfide + 2 H2O (R00274, EC 1.11.1.9). Catalysed by glutathione peroxidase: OOM_1017.
Glutathione => Cys-Gly + L-Glutamate. Glutathione + H2O <=> Cys-Gly + L-Glutamate (R00494, EC 3.4.19.13). Catalysed by gamma-glutamyltranspeptidase / glutathione hydrolase: OOM_1683.
Cys-Gly => Glycine + L-Cysteine. Cys-Gly + H2O <=> L-Cysteine + Glycine (R00899, EC 3.4.11.1). Catalysed by leucyl aminopeptidase: OOM_0991, OOM_1247.
Glutathione + L-Amino acid => (5-L-Glutamyl)-L-amino acid + Cys-Gly. Glutathione + L-Amino acid <=> Cys-Gly + (5-L-Glutamyl)-L-amino acid (R01262, EC 2.3.2.2). Catalysed by gamma-glutamyltranspeptidase / glutathione hydrolase: OOM_1683.
R-S-Glutathione => R-S-Cysteinylglycine + L-Glutamate. R-S-Glutathione + H2O <=> R-S-Cysteinylglycine + L-Glutamate (R03916, EC 2.3.2.2). Catalysed by gamma-glutamyltranspeptidase / glutathione hydrolase: OOM_1683.
R-S-Cysteinylglycine => S-Substituted L-cysteine + Glycine. R-S-Cysteinylglycine + H2O <=> S-Substituted L-cysteine + Glycine (R04951, EC 3.4.11.1). Catalysed by leucyl aminopeptidase: OOM_0991, OOM_1247.
NADP+ => NADPH. Isocitrate + NADP+ <=> 2-Oxoglutarate + CO2 + NADPH + H+ (R00267, EC 1.1.1.42). Catalysed by isocitrate dehydrogenase: OOM_0805.

## Modules complete in this genome
Glutathione biosynthesis, glutamate => glutathione (M00118)
